Pathway: Phototransduction - fly - Anopheles arabiensis
KEGG pathway aara04745
Organism: Anopheles arabiensis (Eukaryotes > Animals > Insects > Diptera)
Projected from a reference pathway through KEGG orthologs, so not all of it need apply to this organism.
Class: Organismal Systems > Sensory system

[Interactions and regulation (reference wiring, genes placed by orthology)]
  Trpgamma/trp binds inaD.
  inaD binds Eip63F-1 group (Eip63F-1, 120895124 [CALM], 120895496 [CALM], 120900702 [CALM]) and trpl.
  Eip63F-1 group binds ninaC/120900701 [MYO3].
  ninaC/120900701 [MYO3] binds 120894476 [ACTB_G1] group (120894476 [ACTB_G1], 120895664 [ACTB_G1], 120900590 [ACTB_G1], 120900596 [ACTB_G1], 120901415 [ACTB_G1], 120901553 [ACTB_G1], 120902122 [ACTB_G1], 120902521 [ACTB_G1], 120906795 [ACTB_G1]).
  norpA/Plc21C binds inaD.
  120901577 [PRKCA] binds inaD.
  Arr2 binds ninaC/120900701 [MYO3].
  Galphaq/Gbeta76C/Ggamma30A activates norpA/Plc21C.
  norpA/Plc21C activates Diacylglycerol and D-myo-Inositol 1,4,5-trisphosphate.
  Diacylglycerol activates 120901577 [PRKCA].
  120901577 [PRKCA] activates Trpgamma/trp by phosphorylation.
  D-myo-Inositol 1,4,5-trisphosphate activates Itpr.
  CaMKII inhibits Arr2 by phosphorylation.
  Arachidonate activates Trpgamma/trp.
  Calcium cation activates 120901577 [PRKCA].
  Calcium cation binds Eip63F-1 group.
  Arr2 changes state to Arr2.
  Calcium cation acts indirectly on Trpgamma/trp.

[Genes]
  Galphaq (120896863): G protein alpha q subunit isoform X1 [K04634]
  Gbeta76C (120894964): guanine nucleotide-binding protein subunit beta-2 [K07972]
  Ggamma30A (120900568): guanine nucleotide-binding protein subunit gamma-e isoform X1 [K04547]
  norpA (120897877): 1-phosphatidylinositol 4,5-bisphosphate phosphodiesterase isoform X1 [K05858; EC 3.1.4.11]
  Plc21C (120900378): 1-phosphatidylinositol 4,5-bisphosphate phosphodiesterase classes I and II isoform X1 [K05858; EC 3.1.4.11]
  Trpgamma (120904801): transient receptor potential-gamma protein isoform X1 [K04967]
  trp (120906387): transient receptor potential protein [K04967]
  trpl (120900272): transient-receptor-potential-like protein [K13803]
  inaD (120895345): inactivation-no-after-potential D protein isoform X1 [K13804]
  120901577: protein kinase C, brain isozyme-like isoform X1 [K02677; EC 2.7.11.13]
  120895124: calmodulin [K02183]
  120895496: calmodulin-beta-like [K02183]
  Eip63F-1 (120895625): calcium-binding protein E63-1 isoform X1 [K02183]
  120900702: calmodulin [K02183]
  120900701: myosin-IIIb-like isoform X1 [K08834; EC 2.7.11.1]
  ninaC (120902076): neither inactivation nor afterpotential protein C [K08834; EC 2.7.11.1]
  120894476: actin, muscle [K05692]
  120895664: actin, muscle-type A2-like [K05692]
  120900590: actin-2, muscle-specific-like [K05692]
  120900596: actin-3, muscle-specific-like [K05692]
  120901415: actin-1 [K05692]
  120901553: actin-1-like [K05692]
  120902122: actin, indirect flight muscle-like [K05692]
  120902521: actin, muscle-type A2-like [K05692]
  120906795: actin-5C [K05692]
  Arr2 (120904177): arrestin homolog [K13805]
  Itpr (120898302): inositol 1,4,5-trisphosphate receptor isoform X1 [K04958]
  Gprk1 (120902452): G protein-coupled receptor kinase 1 isoform X1 [K00910; EC 2.7.11.15]
  CaMKII (120906742): calcium/calmodulin-dependent protein kinase type II alpha chain [K04515; EC 2.7.11.17]
  120902091: diacylglycerol lipase-beta-like [K13806; EC 3.1.1.116]
  inaE (120906172): diacylglycerol lipase-alpha isoform X1 [K13806; EC 3.1.1.116]
  rdgC (120900936): serine/threonine-protein phosphatase rdgC isoform X1 [K13807; EC 3.1.3.16]
